Gut microbiome atlas model msp_0371: Steroid hormone biosynthesis
Organism: unclassified Roseburia (metagenomic species pangenome msp_0371)
4 reactions.
The model file names no subsystems; reactions are grouped by the subsystem or pathway that their identifiers have in BiGG, VMH, KEGG or MetaCyc, so a group may be only a fragment of its pathway.

reaction | equation | compartment | EC | gene rule | PMID
rxn02444: 3beta-Hydroxyandrost-5-en-17-one 3-sulfate sulfohydrolase | H2O + Dehydroepiandrosterone sulfate -> Sulfate + H+ + DHA | cytosol | 3.1.6.2 | - | -
rxn14180: Cholesterol-sulfate sulfohydrolase | Sulfate + Cholesterol <-> H2O + Cholesterol sulfate | cytosol | 3.1.6.2 | - | -
rxn14238: Pregnenolone-sulfate sulfohydrolase | Sulfate + Pregnenolone <-> H2O + Pregnenolone sulfate | cytosol | 3.1.6.2 | - | -
rxn02798: Estrone 3-sulfate sulfohydrolase | H2O + Estrone 3-sulfate -> Sulfate + H+ + Estrone | cytosol | 3.1.6.1 | - | -